# RNA processing > organelle machinery > pre-mRNA splicing > plastidial RNA splicing > splicing factor (CFM3)

Organism: Setaria italica
Source: MapMan bin assignment (PLAZA 5.0)

Genes assigned to this bin (1):
- Seita.8G170300

Identifier: 16.11.4.1.3
Parent bin: RNA processing > organelle machinery > pre-mRNA splicing > plastidial RNA splicing
